MapMan bin: Protein homeostasis > proteolysis > metallopeptidase activities > M16-class metallopeptidase activities
Species: Lotus japonicus
Database: MapMan bin assignment (MapMan store resource 543)
Identifier: 19.4.5.4
Parent bin: Protein homeostasis > proteolysis > metallopeptidase activities
Child terms with annotated genes: Protein homeostasis > proteolysis > metallopeptidase activities > M16-class metallopeptidase activities > peptidase (PQQL-like) (1); Protein homeostasis > proteolysis > metallopeptidase activities > M16-class metallopeptidase activities > peptidase (Nardilysin-like) (4)

Protein homeostasis > proteolysis > metallopeptidase activities > M16-class metallopeptidase activities > peptidase (PQQL-like) (1):
lotjagi4g1v0442000

Protein homeostasis > proteolysis > metallopeptidase activities > M16-class metallopeptidase activities > peptidase (Nardilysin-like) (4):
lotjagi1g1v0673200_lc, lotjagi1g1v0718900, lotjagi4g1v0287900_lc, lotjagi6g1v0042300
